Polyketide sugar unit biosynthesis - Pseudoduganella plicata
KEGG pathway mpli00523
Organism: Pseudoduganella plicata (Prokaryotes > Bacteria > Betaproteobacteria > Pseudoduganella)
Genes are placed on KEGG's reference pathway by orthology. The organism may not use every step.
Class: Metabolism > Metabolism of terpenoids and polyketides

[dTDP-L-Rha biosynthesis, Glc-1P => dTDP-L-Rha (module M00793, complete in this genome)]
1. D-Glucose 1-phosphate => dTDP-glucose. dTTP + D-Glucose 1-phosphate <=> Diphosphate + dTDP-glucose (R02328, EC 2.7.7.24). Catalysed by glucose-1-phosphate thymidylyltransferase: rfbA (E1742_12075).
2. dTDP-glucose => dTDP-4-oxo-6-deoxy-D-glucose. dTDP-glucose <=> dTDP-4-oxo-6-deoxy-D-glucose + H2O (R06513, EC 4.2.1.46). Catalysed by dTDP-glucose 4,6-dehydratase: rfbB (E1742_12080).
3. dTDP-4-oxo-6-deoxy-D-glucose <=> dTDP-4-dehydro-beta-L-rhamnose (R06514, EC 5.1.3.13). Catalysed by dTDP-4-dehydrorhamnose 3,5-epimerase: rfbC (E1742_12070).
4. dTDP-4-dehydro-beta-L-rhamnose => dTDP-L-rhamnose. dTDP-L-rhamnose + NADP+ <=> dTDP-4-dehydro-beta-L-rhamnose + NADPH + H+ (R02777, EC 1.1.1.133). Catalysed by dTDP-4-dehydrorhamnose reductase: E1742_01000, rfbD (E1742_12065), E1742_19480.

[Modules complete in this genome]
dTDP-L-Rha biosynthesis, Glc-1P => dTDP-L-Rha (M00793)
